Phosphatidylglycerol biosynthesis in Lingula anatina

Class: Phospholipid metabolism. Proteins placed by automatic annotation (unreviewed entries).

Sub-pathway: phosphatidylglycerol from CDP-diacylglycerol
Step 1 of 2: CDP-diacylglycerol--glycerol-3-phosphate 1-phosphatidyltransferase (EC 2.7.8.5). Genes: LOC106163297 (A0A1S3IDR3)
  a CDP-1,2-diacyl-sn-glycerol + sn-glycerol 3-phosphate = a 1,2-diacyl-sn-glycero-3-phospho-(1'-sn-glycero-3'-phosphate) + CMP + H(+) [RHEA:12593]
